WNT4
Organism: Ovis aries

Receptors in cell-cell communication lists:
FZD1: listed by ConnectomeDB2025; inferred from the human pair; PMID 31216173
FZD4: listed by ConnectomeDB2025; inferred from the human pair; PMID 25605717
FZD5: listed by ConnectomeDB2025; inferred from the human pair; PMID 25605717
FZD6: listed by ConnectomeDB2025; inferred from the human pair; PMID 15265686, 21541287, 24873871, 31216173
FZD7: listed by ConnectomeDB2025; inferred from the human pair; PMID 25605717
FZD8: listed by ConnectomeDB2025; inferred from the human pair; PMID 25605717
LRP5: listed by ConnectomeDB2025; inferred from the human pair; PMID 31216173
LRP6: listed by ConnectomeDB2025; inferred from the human pair; PMID 31216173